Metabolic network maranas_iRS1597 of Arabidopsis thaliana (Mouse-ear cress): one group of reactions.

- (R07035_LSQBKT_c_RSQBKT_): (15S)-hydroperoxy-(5Z,8Z,11Z,13E)-eicosatetraenoate + 2 glutathione => (15S)-hydroxy-(5Z,8Z,11Z,13E)-eicosatetraenoate + glutathione disulfide + H2O [cytoplasm]. Genes: AT2G48150 or AT4G31870 or GPX1 or GPX2 or GPX5 or GPX6 or GPX8
- peroxidase (R07443_LSQBKT_c_RSQBKT_): (E)-5-hydroxyconiferyl alcohol => 5-Hydroxy-guaiacyl lignin [cytoplasm]. Genes: AT1G20620 or AT2G24800 or AT2G37130 or AT3G17070 or AT4G26010 or AT4G33420 or AT4G35090 or AT4G37520 or AT4G37530 or AT5G14130 or AT5G17820 or CAT1 or AT1G49570 or AT1G68850 or AT1G71695 or AT2G18140 or AT2G18150 or AT2G18980 or AT2G22420 or AT2G34060 or AT2G38380 or AT2G38390 or AT2G39040 or AT2G41480 or AT2G43480 or AT3G01190 or AT3G03670 or AT3G21770 or AT3G28200 or PRXCA or PRXCB or AT3G49960 or Prx37 or AT4G08780 or AT4G11290 or RCI3 or AT4G16270 or AT4G17690 or PRXR1 or AT4G30170 or AT4G31760 or AT4G36430 or PER4 or PRX52 or PA2 or AT5G06730 or AT5G15180 or AT5G19880 or AT5G19890 or AT1G14550 or RHS18 or AT5G24070 or AT5G40150 or PER64 or AT5G47000 or AT5G51890 or AT5G58390 or AT5G58400 or AT5G64100 or AT1G24110 or AT5G64110 or AT5G64120 or AT5G66390 or RHS19 or AT1G30870 or AT1G34510 or AT1G44970
- catalase (R02670_LSQBKT_c_RSQBKT_): 2 3-hydroxyanthranilate + 2 O2 => Cinnavalininate + 2 H2O2 [cytoplasm]. Genes: AT1G20620 or AT4G35090 or CAT1
- (R07034_LSQBKT_c_RSQBKT_): 2 glutathione + (5S)-hydroperoxy-(6E,8Z,11Z,14Z)-eicosatetraenoate => glutathione disulfide + (5S)-hydroxy-(6E,8Z,11Z,14Z)-eicosatetraenoate + H2O [cytoplasm]. Genes: AT2G48150 or AT4G31870 or GPX1 or GPX2 or GPX5 or GPX6 or GPX8
- catalase peroxidase (R00698_LSQBKT_c_RSQBKT_): O2 + L-phenylalanine => CO2 + 2-phenylacetamide [cytoplasm]. Genes: AT2G24800 or AT2G37130 or AT3G17070 or AT4G26010 or AT4G33420 or AT4G37520 or AT4G37530 or AT5G14130 or AT5G17820 or AT1G49570 or AT1G68850 or AT1G71695 or AT2G18140 or AT2G18150 or AT2G18980 or AT2G22420 or AT2G34060 or AT2G38380 or AT2G38390 or AT2G39040 or AT2G41480 or AT2G43480 or AT3G01190 or AT3G03670 or AT3G21770 or AT3G28200 or PRXCA or PRXCB or AT3G49960 or Prx37 or AT4G08780 or AT4G11290 or RCI3 or AT4G16270 or AT4G17690 or PRXR1 or AT4G30170 or AT4G31760 or AT4G36430 or PER4 or PRX52 or PA2 or AT5G06730 or AT5G15180 or AT5G19880 or AT5G19890 or AT1G14550 or RHS18 or AT5G24070 or AT5G40150 or PER64 or AT5G47000 or AT5G51890 or AT5G58390 or AT5G58400 or AT5G64100 or AT1G24110 or AT5G64110 or AT5G64120 or AT5G66390 or RHS19 or AT1G30870 or AT1G34510 or AT1G44970
- peroxidase (R02596_LSQBKT_c_RSQBKT_): (E)-coniferol => lignin [cytoplasm]. Genes: AT2G24800 or AT2G37130 or AT3G17070 or AT4G26010 or AT4G33420 or AT4G37520 or AT4G37530 or AT5G14130 or AT5G17820 or AT1G49570 or AT1G68850 or AT1G71695 or AT2G18140 or AT2G18150 or AT2G18980 or AT2G22420 or AT2G34060 or AT2G38380 or AT2G38390 or AT2G39040 or AT2G41480 or AT2G43480 or AT3G01190 or AT3G03670 or AT3G21770 or AT3G28200 or PRXCA or PRXCB or AT3G49960 or Prx37 or AT4G08780 or AT4G11290 or RCI3 or AT4G16270 or AT4G17690 or PRXR1 or AT4G30170 or AT4G31760 or AT4G36430 or PER4 or PRX52 or PA2 or AT5G06730 or AT5G15180 or AT5G19880 or AT5G19890 or AT1G14550 or RHS18 or AT5G24070 or AT5G40150 or PER64 or AT5G47000 or AT5G51890 or AT5G58390 or AT5G58400 or AT5G64100 or AT1G24110 or AT5G64110 or AT5G64120 or AT5G66390 or RHS19 or AT1G30870 or AT1G34510 or AT1G44970
- peroxidase (R03919_LSQBKT_c_RSQBKT_): (E)-sinapyl alcohol => lignin [cytoplasm]. Genes: AT2G24800 or AT2G37130 or AT3G17070 or AT4G26010 or AT4G33420 or AT4G37520 or AT4G37530 or AT5G14130 or AT5G17820 or AT1G49570 or AT1G68850 or AT1G71695 or AT2G18140 or AT2G18150 or AT2G18980 or AT2G22420 or AT2G34060 or AT2G38380 or AT2G38390 or AT2G39040 or AT2G41480 or AT2G43480 or AT3G01190 or AT3G03670 or AT3G21770 or AT3G28200 or PRXCA or PRXCB or AT3G49960 or Prx37 or AT4G08780 or AT4G11290 or RCI3 or AT4G16270 or AT4G17690 or PRXR1 or AT4G30170 or AT4G31760 or AT4G36430 or PER4 or PRX52 or PA2 or AT5G06730 or AT5G15180 or AT5G19880 or AT5G19890 or AT1G14550 or RHS18 or AT5G24070 or AT5G40150 or PER64 or AT5G47000 or AT5G51890 or AT5G58390 or AT5G58400 or AT5G64100 or AT1G24110 or AT5G64110 or AT5G64120 or AT5G66390 or RHS19 or AT1G30870 or AT1G34510 or AT1G44970
- peroxidase (R04007_LSQBKT_c_RSQBKT_): (E)-4-coumaroyl alcohol => lignin [cytoplasm]. Genes: AT2G24800 or AT2G37130 or AT3G17070 or AT4G26010 or AT4G33420 or AT4G37520 or AT4G37530 or AT5G14130 or AT5G17820 or AT1G49570 or AT1G68850 or AT1G71695 or AT2G18140 or AT2G18150 or AT2G18980 or AT2G22420 or AT2G34060 or AT2G38380 or AT2G38390 or AT2G39040 or AT2G41480 or AT2G43480 or AT3G01190 or AT3G03670 or AT3G21770 or AT3G28200 or PRXCA or PRXCB or AT3G49960 or Prx37 or AT4G08780 or AT4G11290 or RCI3 or AT4G16270 or AT4G17690 or PRXR1 or AT4G30170 or AT4G31760 or AT4G36430 or PER4 or PRX52 or PA2 or AT5G06730 or AT5G15180 or AT5G19880 or AT5G19890 or AT1G14550 or RHS18 or AT5G24070 or AT5G40150 or PER64 or AT5G47000 or AT5G51890 or AT5G58390 or AT5G58400 or AT5G64100 or AT1G24110 or AT5G64110 or AT5G64120 or AT5G66390 or RHS19 or AT1G30870 or AT1G34510 or AT1G44970
- L-ascorbate peroxidase (RN06_LSQBKT_c_RSQBKT_): 2 monodehydro-L-ascorbate radical + H(+) <=> L-dehydroascorbic acid + L-ascorbate [cytoplasm]
- (R00009_LSQBKT_x_RSQBKT_): 2 H2O2 => O2 + 2 H2O [peroxisome]. Genes: AT1G20620 or AT4G35090 or CAT1

Group: Oxidoreductases: acting on a peroxide as acceptor (EC 1.11)
